MapMan bin: Protein biosynthesis > aminoacyl-tRNA synthetase activities > leucine-tRNA ligase
Species: Zoysia japonica ssp. nagirizaki
Database: MapMan bin assignment (PLAZA 5.0)
Identifier: 17.2.12
Parent bin: Protein biosynthesis > aminoacyl-tRNA synthetase activities

Genes assigned to this bin (1):
- Zjn_sc00005.1.g07390.1.am.mkhc
